Organism: Setaria italica
Source: PlantRegMap (part 2 of 4)
Method: promoter scan with the factor's binding motif, no further support

Genes with the motif in their promoter, continued:
Seita.1G097100, Seita.5G369900, Seita.3G245800, Seita.2G036900, Seita.9G034500, Seita.4G048200, Seita.9G190500, Seita.9G022500, Seita.9G552500, Seita.1G008400, Seita.7G076300, Seita.2G285000, Seita.2G334800, Seita.9G509000, Seita.2G420000, Seita.9G441800, Seita.6G011200, Seita.8G179100, Seita.9G145800, Seita.9G581000, Seita.4G235500, Seita.2G344400, Seita.7G068400, Seita.9G216800, Seita.3G390000,
Seita.1G321800, Seita.8G040100, Seita.6G116700, Seita.5G314800, Seita.4G260000, Seita.1G354600, Seita.5G016300, Seita.2G425400, Seita.6G118600, Seita.4G066800, Seita.2G321500, Seita.7G184600, Seita.4G226400, Seita.4G102800, Seita.3G314300, Seita.8G184300, Seita.1G255600, Seita.2G351600, Seita.7G333400, Seita.9G148700, Seita.7G039100, Seita.3G390500, Seita.5G201400, Seita.4G229900, Seita.3G149600,
Seita.9G117000, Seita.5G140600, Seita.8G028300, Seita.5G352200, Seita.1G138300, Seita.3G330100, Seita.9G498900, Seita.4G192300, Seita.3G259900, Seita.5G297000, Seita.6G198900, Seita.1G000200, Seita.6G155300, Seita.4G274400, Seita.1G211100, Seita.2G296300, Seita.8G003800, Seita.9G343800, Seita.1G265200, Seita.2G231500, Seita.3G177900, Seita.6G059000, Seita.3G293000, Seita.3G298700, Seita.5G465100,
Seita.9G176700, Seita.6G066700, Seita.8G199700, Seita.2G226000, Seita.2G390500, Seita.5G258200, Seita.9G315300, Seita.4G253000, Seita.3G140500, Seita.5G123000, Seita.2G143000, Seita.2G227400, Seita.J022100, Seita.3G379500, Seita.2G430700, Seita.4G248700, Seita.8G232900, Seita.3G280400, Seita.9G122700, Seita.4G153100, Seita.1G149700, Seita.9G252700, Seita.5G400800, Seita.8G215400, Seita.1G305800,
Seita.3G121900, Seita.2G349700, Seita.6G088600, Seita.9G357700, Seita.9G003300, Seita.1G345400, Seita.3G257700, Seita.1G080500, Seita.1G224100, Seita.6G204200, Seita.6G248800, Seita.2G266700, Seita.9G124600, Seita.9G239100, Seita.5G434000, Seita.1G062700, Seita.2G408200, Seita.4G266100, Seita.6G157500, Seita.5G146800, Seita.6G243300, Seita.5G422200, Seita.7G041400, Seita.7G221000, Seita.6G158800,
Seita.6G057400, Seita.6G134300, Seita.7G038900, Seita.7G293000, Seita.6G058900, Seita.7G134100, Seita.5G139000, Seita.6G250300, Seita.3G041700, Seita.3G240400, Seita.1G360100, Seita.5G179200, Seita.3G145900, Seita.1G307700, Seita.2G394800, Seita.5G123100, Seita.9G263300, Seita.4G089400, Seita.9G220400, Seita.3G409100, Seita.7G243600, Seita.9G356400, Seita.8G114600, Seita.2G433300, Seita.5G283700,
Seita.9G368300, Seita.1G236100, Seita.9G326800, Seita.1G151600, Seita.2G152400, Seita.6G113100, Seita.9G050500, Seita.5G164200, Seita.2G332100, Seita.5G456500, Seita.6G037500, Seita.9G029700, Seita.5G441900, Seita.6G228400, Seita.1G375600, Seita.4G047200, Seita.4G076300, Seita.3G128500, Seita.3G360000, Seita.8G093700, Seita.2G153600, Seita.9G132400, Seita.8G022700, Seita.6G211900, Seita.2G163300,
Seita.7G134300, Seita.2G401700, Seita.1G066200, Seita.6G207000, Seita.8G161200, Seita.6G015300, Seita.9G439100, Seita.8G047000, Seita.9G296200, Seita.5G405200, Seita.3G393400, Seita.5G415300, Seita.2G322000, Seita.1G289400, Seita.2G103700, Seita.2G231300, Seita.9G123600, Seita.4G042300, Seita.9G334400, Seita.2G440900, Seita.2G359000, Seita.6G034900, Seita.8G201600, Seita.1G219600, Seita.3G078900,
Seita.4G009400, Seita.9G419700, Seita.6G194800, Seita.5G029200, Seita.7G065100, Seita.1G245700, Seita.2G401200, Seita.5G217100, Seita.2G353100, Seita.2G360100, Seita.3G376000, Seita.3G099500, Seita.7G271900, Seita.5G291300, Seita.7G302900, Seita.4G072900, Seita.1G234600, Seita.8G082400, Seita.9G219700, Seita.2G188000, Seita.8G206800, Seita.1G296000, Seita.8G220300, Seita.9G480000, Seita.9G005800,
Seita.2G213800, Seita.2G360200, Seita.2G334900, Seita.1G139500, Seita.1G045500, Seita.3G400800, Seita.4G232300, Seita.8G062000, Seita.1G163200, Seita.7G157400, Seita.4G145700, Seita.1G219400, Seita.9G049500, Seita.7G282200, Seita.9G474200, Seita.9G078700, Seita.5G037400, Seita.8G096800, Seita.3G323100, Seita.9G438300, Seita.1G120400, Seita.9G554500, Seita.9G105700, Seita.9G553800, Seita.9G492700,
Seita.1G333800, Seita.2G304900, Seita.3G309500, Seita.1G364600, Seita.8G208000, Seita.5G439300, Seita.3G079300, Seita.3G408100, Seita.5G285100, Seita.2G188500, Seita.9G129700, Seita.3G283400, Seita.9G130600, Seita.2G021500, Seita.1G115600, Seita.3G288900, Seita.J027400, Seita.2G047300, Seita.2G382300, Seita.6G109000, Seita.9G001600, Seita.2G043800, Seita.1G030800, Seita.5G174000, Seita.2G334100,
Seita.9G439000, Seita.9G040400, Seita.1G313200, Seita.2G252000, Seita.1G194000, Seita.4G228700, Seita.7G094700, Seita.4G132700, Seita.5G274600, Seita.2G045300, Seita.2G094100, Seita.2G119300, Seita.4G248800, Seita.5G257900, Seita.9G423400, Seita.6G006700, Seita.6G038200, Seita.5G249800, Seita.4G119400, Seita.5G314000, Seita.2G427100, Seita.9G450500, Seita.5G258800, Seita.9G225800, Seita.9G268200,
Seita.9G083500, Seita.1G215900, Seita.2G058300, Seita.3G060700, Seita.9G150500, Seita.6G124000, Seita.5G256900, Seita.5G311000, Seita.4G015500, Seita.3G084700, Seita.3G071100, Seita.2G420200, Seita.1G073900, Seita.3G372400, Seita.6G018300, Seita.2G444700, Seita.3G307800, Seita.7G236200, Seita.5G145500, Seita.6G251800, Seita.7G285500, Seita.5G295200, Seita.1G000800, Seita.9G403600, Seita.7G273200,
Seita.5G284600, Seita.3G025700, Seita.5G458300, Seita.2G328700, Seita.9G071100, Seita.2G016200, Seita.5G096800, Seita.2G032500, Seita.1G159500, Seita.3G317400, Seita.5G112100, Seita.2G220900, Seita.5G008400, Seita.2G012100, Seita.2G081900, Seita.7G230800, Seita.3G350500, Seita.3G311100, Seita.9G488300, Seita.9G047800, Seita.7G193500, Seita.7G203600, Seita.4G180600, Seita.1G317400, Seita.2G442000,
Seita.2G250000, Seita.5G105800, Seita.9G282600, Seita.8G015500, Seita.9G403400, Seita.5G288100, Seita.7G297000, Seita.3G145400, Seita.5G362200, Seita.1G004500, Seita.2G361600, Seita.3G126400, Seita.2G375100, Seita.9G188600, Seita.2G428400, Seita.9G096700, Seita.5G446500, Seita.9G064900, Seita.2G406600, Seita.5G299200, Seita.9G146500, Seita.9G257700, Seita.4G038300, Seita.1G095600, Seita.2G205600,
Seita.7G034100, Seita.2G075900, Seita.5G059500, Seita.4G096000, Seita.8G161700, Seita.2G022800, Seita.7G265000, Seita.7G286200, Seita.3G200100, Seita.5G286100, Seita.1G225700, Seita.9G422400, Seita.9G215700, Seita.9G408200, Seita.3G375300, Seita.4G273300, Seita.6G106800, Seita.1G347800, Seita.5G072900, Seita.9G016200, Seita.9G315700, Seita.3G302800, Seita.4G070300, Seita.3G355900, Seita.2G332500,
Seita.9G069600, Seita.4G095500, Seita.1G380200, Seita.5G367700, Seita.5G259500, Seita.4G276100, Seita.1G281700, Seita.4G168000, Seita.5G001200, Seita.9G381600, Seita.1G160300, Seita.9G141500, Seita.5G035800, Seita.J029700, Seita.4G111600, Seita.9G193100, Seita.7G109800, Seita.9G421000, Seita.5G321400, Seita.1G023800, Seita.8G123000, Seita.9G229700, Seita.5G076000, Seita.1G010000, Seita.9G394500,
Seita.3G335900, Seita.5G100500, Seita.9G572600, Seita.5G372700, Seita.4G212600, Seita.3G386200, Seita.2G295000, Seita.5G038300, Seita.9G044400, Seita.6G221700, Seita.3G064800, Seita.4G095600, Seita.6G124900, Seita.9G026400, Seita.J005000, Seita.9G201200, Seita.5G099300, Seita.3G250000, Seita.9G033700, Seita.2G409200, Seita.9G109900, Seita.4G291100, Seita.5G272600, Seita.9G128100, Seita.2G391300,
Seita.4G022700, Seita.9G125700, Seita.4G152500, Seita.4G237200, Seita.8G072000, Seita.9G142000, Seita.5G456300, Seita.2G139200, Seita.2G004100, Seita.9G403000, Seita.J031600, Seita.5G270500, Seita.2G154100, Seita.5G169000, Seita.2G098700, Seita.1G157500, Seita.2G329000, Seita.2G415100, Seita.6G154400, Seita.5G429400, Seita.7G046100, Seita.5G254600, Seita.7G210700, Seita.8G037100, Seita.2G123400,
Seita.6G071000, Seita.J004400, Seita.4G213600, Seita.6G154600, Seita.5G247200, Seita.1G075700, Seita.8G024500, Seita.8G144900, Seita.6G123300, Seita.9G185600, Seita.6G102000, Seita.5G214100, Seita.1G380300, Seita.2G259200, Seita.9G054000, Seita.5G389600, Seita.6G116300, Seita.1G139200, Seita.7G301900, Seita.6G043300, Seita.1G071100, Seita.2G153100, Seita.4G079100, Seita.8G119600, Seita.3G278100,
Seita.6G162900, Seita.5G108600, Seita.5G068100, Seita.6G073200, Seita.4G226300, Seita.1G310900, Seita.7G074300, Seita.2G193000, Seita.2G373600, Seita.2G287000, Seita.3G265800, Seita.5G165800, Seita.1G341400, Seita.3G360500, Seita.3G159600, Seita.9G080200, Seita.9G377000, Seita.7G009700, Seita.2G067400, Seita.9G384500, Seita.6G213100, Seita.1G379700, Seita.2G202700, Seita.4G232600, Seita.3G120700,
Seita.7G019200, Seita.6G194200, Seita.2G444300, Seita.7G004400, Seita.7G185900, Seita.3G016300, Seita.5G343400, Seita.8G001400, Seita.6G152000, Seita.1G350700, Seita.7G145800, Seita.3G002300, Seita.4G184800, Seita.1G048100, Seita.6G050500, Seita.1G299900, Seita.3G350700, Seita.7G127900, Seita.1G004600, Seita.1G075300, Seita.6G101900, Seita.6G234400, Seita.2G064900, Seita.7G111500, Seita.9G183600,
Seita.9G529300, Seita.8G018600, Seita.8G223000, Seita.2G177000, Seita.3G109800, Seita.7G162200, Seita.3G393700, Seita.8G129900, Seita.1G327800, Seita.4G262800, Seita.8G161000, Seita.4G179100, Seita.1G118800, Seita.2G159100, Seita.8G200300, Seita.7G193000, Seita.1G258100, Seita.3G177000, Seita.1G194800, Seita.9G564600, Seita.3G026100, Seita.9G371500, Seita.8G229100, Seita.2G011800, Seita.9G554400,
Seita.9G294300, Seita.2G176500, Seita.1G180200, Seita.9G100500, Seita.7G041000, Seita.5G066800, Seita.1G056900, Seita.8G108700, Seita.8G199400, Seita.9G134300, Seita.3G232900, Seita.7G117900, Seita.9G324200, Seita.7G009800, Seita.9G531100, Seita.4G264700, Seita.3G013100, Seita.5G289800, Seita.9G180500, Seita.5G421400, Seita.6G037000, Seita.3G345500, Seita.2G093200, Seita.3G082800, Seita.1G134700,
Seita.9G445300, Seita.1G369500, Seita.8G101900, Seita.9G147300, Seita.1G093800, Seita.9G112600, Seita.8G217300, Seita.4G074000, Seita.5G122700, Seita.9G174100, Seita.9G288500, Seita.8G112900, Seita.8G065900, Seita.4G229500, Seita.9G397400, Seita.J024400, Seita.J026500, Seita.2G032700, Seita.6G200500, Seita.4G197600, Seita.8G146100, Seita.8G037000, Seita.8G013900, Seita.5G340500, Seita.8G026000,
Seita.8G146300, Seita.9G277900, Seita.1G210100, Seita.2G117800, Seita.1G167300, Seita.5G013500, Seita.9G300900, Seita.9G218300, Seita.2G087900, Seita.4G030000, Seita.8G085600, Seita.3G130200, Seita.8G043200, Seita.5G262700, Seita.3G198500, Seita.1G057000, Seita.3G185200, Seita.7G315700, Seita.9G148200, Seita.2G013400, Seita.5G240200, Seita.2G202000, Seita.6G047200, Seita.8G104500, Seita.1G195800,
Seita.3G039400, Seita.5G228100, Seita.1G232400, Seita.9G452500, Seita.2G027800, Seita.5G003900, Seita.3G219100, Seita.2G375300, Seita.3G204000, Seita.5G447700, Seita.1G176600, Seita.1G287700, Seita.2G197600, Seita.3G351400, Seita.5G060600, Seita.2G173300, Seita.3G344200, Seita.4G003700, Seita.3G165800, Seita.9G416700, Seita.3G026800, Seita.5G145100, Seita.4G058800, Seita.1G336000, Seita.4G106000,
Seita.2G017600, Seita.5G022700, Seita.3G407300, Seita.4G269200, Seita.2G025300, Seita.7G242200, Seita.2G415800, Seita.9G163300, Seita.4G054700, Seita.7G136000, Seita.4G227900, Seita.5G216500, Seita.4G215200, Seita.4G201500, Seita.5G420900, Seita.9G314600, Seita.1G183600, Seita.2G063100, Seita.9G033200, Seita.7G155500, Seita.2G190000, Seita.2G170400, Seita.2G083900, Seita.2G146400, Seita.2G098300,
Seita.2G212200, Seita.1G314500, Seita.1G363100, Seita.6G191100, Seita.5G423200, Seita.3G106200, Seita.7G153800, Seita.9G430800, Seita.9G284200, Seita.9G353300, Seita.4G104200, Seita.5G354600, Seita.5G391200, Seita.1G306000, Seita.2G258200, Seita.1G059300, Seita.3G269700, Seita.9G355000, Seita.2G261800, Seita.8G011000, Seita.2G154200, Seita.1G199400, Seita.9G174000, Seita.2G059800, Seita.7G009900,
Seita.9G513500, Seita.4G223400, Seita.9G138300, Seita.4G214900, Seita.2G223000, Seita.2G156300, Seita.1G241300, Seita.6G095800, Seita.9G194800, Seita.4G018200, Seita.2G338400, Seita.1G188700, Seita.2G087700, Seita.9G384900, Seita.2G347500, Seita.3G188300, Seita.4G187500, Seita.3G281100, Seita.1G133900, Seita.J022000, Seita.4G166300, Seita.9G023100, Seita.1G099000, Seita.1G089300, Seita.5G387500,
Seita.7G200500, Seita.2G261700, Seita.9G565400, Seita.1G132100, Seita.1G067100, Seita.4G210600, Seita.8G245600, Seita.1G019000, Seita.9G156700, Seita.9G085200, Seita.4G201900, Seita.5G452800, Seita.4G101800, Seita.6G227500, Seita.5G334700, Seita.8G121800, Seita.3G208600, Seita.5G066900, Seita.3G362300, Seita.5G179800, Seita.9G417400, Seita.9G263400, Seita.3G378000, Seita.2G043600, Seita.7G005300,
Seita.1G311900, Seita.5G244700, Seita.2G312200, Seita.5G202500, Seita.4G020600, Seita.5G321200, Seita.5G277900, Seita.2G037700, Seita.6G143100, Seita.5G131700, Seita.3G323600, Seita.5G150000, Seita.7G278300, Seita.3G098500, Seita.2G265400, Seita.2G306100, Seita.4G146100, Seita.9G339700, Seita.2G168900, Seita.3G216900, Seita.3G265000, Seita.4G290400, Seita.7G025800, Seita.3G007300, Seita.6G137500,
Seita.7G036100, Seita.2G146500, Seita.4G152800, Seita.6G137100, Seita.8G121900, Seita.9G349100, Seita.5G188400, Seita.1G174700, Seita.8G115600, Seita.9G156500, Seita.4G046400, Seita.4G016700, Seita.7G264200, Seita.3G062200, Seita.9G383500, Seita.2G405500, Seita.7G022800, Seita.9G282700, Seita.9G071000, Seita.6G127400, Seita.3G032500, Seita.5G172900, Seita.7G118600, Seita.9G091500, Seita.6G233000,
Seita.8G142400, Seita.8G239700, Seita.9G131900, Seita.5G310800, Seita.6G173300, Seita.8G059600, Seita.6G210600, Seita.9G294400, Seita.7G245800, Seita.7G315300, Seita.2G196800, Seita.8G109200, Seita.9G517700, Seita.4G099900, Seita.4G062500, Seita.1G294900, Seita.2G376400, Seita.5G360600, Seita.3G341700, Seita.2G439000, Seita.2G402700, Seita.9G402500, Seita.3G097500, Seita.3G352800, Seita.4G035300,
Seita.9G350500, Seita.9G141100, Seita.5G426700, Seita.6G101500, Seita.6G079100, Seita.5G119500, Seita.6G021900, Seita.3G200000, Seita.4G026700, Seita.9G031200, Seita.4G066700, Seita.9G580400, Seita.2G164400, Seita.3G002000, Seita.9G248600, Seita.1G016300, Seita.6G133100, Seita.1G318700, Seita.5G061200, Seita.4G222800, Seita.5G286200, Seita.8G124000, Seita.1G355000, Seita.9G517100, Seita.1G120300,
Seita.9G471200, Seita.4G101900, Seita.9G179300, Seita.3G198100, Seita.3G055100, Seita.1G097300, Seita.1G059600, Seita.1G320900, Seita.2G352800, Seita.1G257500, Seita.9G070900, Seita.8G169100, Seita.5G299400, Seita.1G348000, Seita.5G054200, Seita.7G333200, Seita.3G337800, Seita.1G316500, Seita.7G201500, Seita.9G414700, Seita.9G552700, Seita.9G095000, Seita.2G138100, Seita.3G229100, Seita.5G100700,
Seita.3G283900, Seita.2G233800, Seita.9G059500, Seita.8G191700, Seita.7G031200, Seita.8G133700, Seita.2G052200, Seita.8G015700, Seita.5G068500, Seita.9G369600, Seita.3G400000, Seita.5G088100, Seita.8G159300, Seita.1G055500, Seita.2G076300, Seita.4G194900, Seita.4G049300, Seita.6G152400, Seita.9G055300, Seita.1G119300, Seita.4G103700, Seita.4G038700, Seita.2G168800, Seita.1G375200, Seita.7G017500,
Seita.1G160500, Seita.4G171000, Seita.8G109700, Seita.8G091100, Seita.2G340500, Seita.6G106900, Seita.2G179800, Seita.8G199100, Seita.4G000800, Seita.5G073000, Seita.5G456700, Seita.8G073600, Seita.2G323800, Seita.1G060300, Seita.9G561600, Seita.1G171400, Seita.9G022600, Seita.8G035300, Seita.5G361900, Seita.6G141300, Seita.4G002000, Seita.9G102700, Seita.2G346900, Seita.4G011300, Seita.5G343300,
Seita.2G414100, Seita.9G264600, Seita.3G163900, Seita.3G081500, Seita.6G211000, Seita.2G175600, Seita.3G224800, Seita.7G257000, Seita.3G097000, Seita.9G456500, Seita.2G118500, Seita.7G291400, Seita.3G066300, Seita.6G103400, Seita.2G404100, Seita.3G227800, Seita.3G312500, Seita.2G414300, Seita.8G228300, Seita.8G051300, Seita.8G202200, Seita.4G060200, Seita.5G405800, Seita.6G044700, Seita.6G178600,
Seita.1G368700, Seita.4G131500, Seita.9G012200, Seita.9G207700, Seita.1G337000, Seita.7G335600, Seita.8G088600, Seita.1G301500, Seita.9G449000, Seita.1G102600, Seita.5G120100, Seita.2G311500, Seita.9G099100, Seita.4G156600, Seita.2G250700, Seita.5G080100, Seita.6G022400, Seita.9G580200, Seita.2G438800, Seita.3G112000, Seita.2G009900, Seita.5G386900, Seita.5G160300, Seita.8G001500, Seita.5G015600,
Seita.4G002200, Seita.9G239300, Seita.4G272300, Seita.3G403300, Seita.2G410300, Seita.9G484900, Seita.9G324600, Seita.5G335200, Seita.6G113900, Seita.5G307600, Seita.1G202600, Seita.7G166300, Seita.8G226700, Seita.9G192200, Seita.7G017400, Seita.5G054600, Seita.5G131100, Seita.8G098100, Seita.9G483300, Seita.1G167700, Seita.4G059800, Seita.6G240700, Seita.1G209000, Seita.7G038000, Seita.8G137500,
Seita.1G091200, Seita.8G038100, Seita.8G039900, Seita.9G008200, Seita.9G377100, Seita.4G211000, Seita.3G356800, Seita.5G255100, Seita.6G243800, Seita.2G140900, Seita.1G146600, Seita.8G150900, Seita.3G132000, Seita.2G068700, Seita.7G144300, Seita.1G138900, Seita.8G060600, Seita.9G392000, Seita.3G017700, Seita.1G059200, Seita.6G167400, Seita.3G340600, Seita.3G342000, Seita.4G179300, Seita.5G347700,
Seita.3G224300, Seita.7G040800, Seita.6G003500, Seita.1G220800, Seita.3G156600, Seita.8G243100, Seita.1G025000, Seita.9G436500, Seita.1G015100, Seita.4G071000, Seita.9G427800, Seita.3G001900, Seita.2G369400, Seita.9G295300, Seita.6G145700, Seita.7G001100, Seita.6G005800, Seita.6G009800, Seita.2G298900, Seita.4G266000, Seita.9G397100, Seita.8G009000, Seita.1G342200, Seita.2G329700, Seita.9G415100,
Seita.4G094000, Seita.1G102900, Seita.5G466800, Seita.1G193800, Seita.5G428300, Seita.4G160400, Seita.8G130400, Seita.4G139100, Seita.3G117300, Seita.1G263300, Seita.5G045200, Seita.8G202000, Seita.8G170300, Seita.1G193600, Seita.8G245100, Seita.1G372700, Seita.6G193600, Seita.5G156100, Seita.1G092100, Seita.4G080500, Seita.5G247500, Seita.7G330300, Seita.3G023400, Seita.9G044700, Seita.1G028600,
Seita.5G414100, Seita.5G449800, Seita.3G296000, Seita.1G216900, Seita.5G004100, Seita.2G348100, Seita.9G225100, Seita.9G144300, Seita.5G206100, Seita.1G346400, Seita.4G073100, Seita.2G228100, Seita.4G129100, Seita.6G147300, Seita.8G062300, Seita.3G014100, Seita.9G543200, Seita.5G087800, Seita.6G133400, Seita.1G191700, Seita.9G222900, Seita.7G300600, Seita.7G106000, Seita.2G442200, Seita.9G367400,
Seita.5G070100, Seita.1G376600, Seita.7G315500, Seita.7G293700, Seita.7G119400, Seita.9G049700, Seita.8G164100, Seita.3G025000, Seita.7G216600, Seita.8G252200, Seita.1G107500, Seita.2G255500, Seita.3G380500, Seita.5G176900, Seita.7G332400, Seita.5G316200, Seita.3G243100, Seita.4G238900, Seita.2G320400, Seita.5G336000, Seita.2G442700, Seita.1G066500, Seita.4G037000, Seita.8G045000, Seita.5G430800,
Seita.4G001000, Seita.9G472300, Seita.5G155400, Seita.9G148300, Seita.2G015200, Seita.3G294300, Seita.1G159100, Seita.4G034800, Seita.4G001100, Seita.9G138600, Seita.8G163200, Seita.1G371400, Seita.8G055700, Seita.1G092400, Seita.3G404200, Seita.5G227300, Seita.1G015200, Seita.1G375500, Seita.4G292100, Seita.3G401200, Seita.8G252700, Seita.9G318400, Seita.2G092000, Seita.2G275700, Seita.4G028200,
Seita.2G031700, Seita.5G425900, Seita.7G096700, Seita.9G288400, Seita.4G189800, Seita.6G205200, Seita.2G277600, Seita.9G259300, Seita.7G287100, Seita.5G266200, Seita.5G027200, Seita.9G564200, Seita.4G288600, Seita.1G299300, Seita.9G460300, Seita.4G035000, Seita.5G322800, Seita.7G180000, Seita.3G273300, Seita.8G244400, Seita.5G006700, Seita.3G329100, Seita.9G148100, Seita.7G094300, Seita.3G201800,
Seita.3G059300, Seita.4G052100, Seita.2G443000, Seita.4G288300, Seita.9G428100, Seita.9G138200, Seita.1G197600, Seita.1G304200, Seita.9G013200, Seita.6G252500, Seita.1G100800, Seita.2G130800, Seita.4G106700, Seita.4G277200, Seita.6G137400, Seita.9G200400, Seita.9G272100, Seita.3G186100, Seita.5G200500, Seita.1G030700, Seita.7G334300, Seita.3G034600, Seita.5G362000, Seita.4G066900, Seita.3G075900,
Seita.9G345900, Seita.5G316900, Seita.2G183900, Seita.2G083300, Seita.5G158200, Seita.1G020700, Seita.4G020200, Seita.6G201600, Seita.9G222500, Seita.3G292700, Seita.9G480300, Seita.2G396500, Seita.9G291100, Seita.8G167000, Seita.9G559600, Seita.6G078600, Seita.2G327000, Seita.7G161300, Seita.4G244900, Seita.1G202200, Seita.9G247900, Seita.9G014000, Seita.5G423300, Seita.2G030000, Seita.9G493000,
Seita.5G433100, Seita.8G182600, Seita.8G113700, Seita.9G286900, Seita.7G176400, Seita.8G034500, Seita.6G141600, Seita.8G044500, Seita.1G003600, Seita.1G196600, Seita.9G079500, Seita.2G176000, Seita.6G159800, Seita.4G226000, Seita.1G033000, Seita.4G129900, Seita.5G296700, Seita.4G272800, Seita.2G038000, Seita.9G459900, Seita.1G335000, Seita.1G177800, Seita.3G396800, Seita.1G320400, Seita.5G400400,
Seita.2G160700, Seita.4G290300, Seita.4G209700, Seita.5G143700, Seita.9G004500, Seita.1G301300, Seita.7G281200, Seita.2G378100, Seita.1G322600, Seita.6G246100, Seita.9G216300, Seita.9G370900, Seita.4G200100, Seita.8G150200, Seita.7G060700, Seita.3G281500, Seita.7G263400, Seita.9G073800, Seita.9G443600, Seita.6G250400, Seita.1G129700, Seita.3G103000, Seita.6G054300, Seita.5G454400, Seita.4G001800,
Seita.9G484500, Seita.7G038300, Seita.2G263000, Seita.1G275500, Seita.1G242900, Seita.7G037300, Seita.9G004700, Seita.2G220100, Seita.4G191400, Seita.7G258500, Seita.5G245000, Seita.4G238600, Seita.7G117700, Seita.5G211100, Seita.4G002100, Seita.7G187100, Seita.J024300, Seita.1G245600, Seita.7G139500, Seita.2G252200, Seita.8G161300, Seita.1G163900, Seita.3G363200, Seita.5G105900, Seita.7G214800,
Seita.3G366400, Seita.5G008700, Seita.6G109700, Seita.7G202200, Seita.9G387200, Seita.1G273500, Seita.5G000500, Seita.9G475600, Seita.2G145100, Seita.9G330400, Seita.2G414800, Seita.8G056000, Seita.3G357700, Seita.2G413200, Seita.9G513900, Seita.2G028700, Seita.9G547100, Seita.3G083100, Seita.9G373200, Seita.4G287500, Seita.6G119800, Seita.8G011800, Seita.2G310900, Seita.9G484000, Seita.5G223600,
Seita.9G239500, Seita.8G038400, Seita.2G266600, Seita.7G320700, Seita.5G328200, Seita.1G254000, Seita.1G003700, Seita.7G199100, Seita.9G302000, Seita.1G113300, Seita.7G278000, Seita.3G037700, Seita.9G511500, Seita.5G176200, Seita.5G030400, Seita.3G314500, Seita.2G352000, Seita.3G316200, Seita.5G009600, Seita.3G222000, Seita.6G122800, Seita.8G025400, Seita.8G145600, Seita.3G220500, Seita.9G042600,
Seita.1G215400, Seita.4G163600, Seita.3G096700, Seita.3G063300, Seita.3G147600, Seita.2G040800, Seita.6G113700, Seita.6G239800, Seita.5G166700, Seita.9G429200, Seita.1G067200, Seita.5G019100, Seita.1G044900, Seita.2G150400, Seita.3G302200, Seita.3G384100, Seita.1G352500, Seita.2G432000, Seita.5G131200, Seita.1G013500, Seita.9G488200, Seita.3G168500, Seita.9G160800, Seita.1G001200, Seita.4G122500,
Seita.3G330400, Seita.9G556700, Seita.2G249700, Seita.2G056100, Seita.7G312600, Seita.3G058000, Seita.8G029900, Seita.1G183300, Seita.9G369800, Seita.2G229800, Seita.3G230900, Seita.9G567800, Seita.2G027400, Seita.7G076200, Seita.9G334900, Seita.9G313800, Seita.1G359000, Seita.3G182500, Seita.9G266600, Seita.1G228000, Seita.9G258600, Seita.4G290500, Seita.4G095000, Seita.3G400300, Seita.9G470500,
Seita.4G271800, Seita.7G299800, Seita.9G409200, Seita.5G216400, Seita.7G078400, Seita.9G168200, Seita.6G202200, Seita.9G092900, Seita.1G186200, Seita.4G228300, Seita.5G063700, Seita.1G378800, Seita.2G023000, Seita.3G123400, Seita.5G433000, Seita.7G241100, Seita.9G525800, Seita.9G004900, Seita.9G378400, Seita.5G076500, Seita.5G014200, Seita.2G318500, Seita.2G081200, Seita.4G209200, Seita.1G014100,
Seita.4G195600, Seita.9G498000, Seita.2G061900, Seita.3G315900, Seita.7G021400, Seita.4G208700, Seita.1G050800, Seita.4G208600, Seita.7G296400, Seita.3G336400, Seita.4G221600, Seita.4G274500, Seita.5G026500, Seita.9G183100, Seita.J009300, Seita.7G204200, Seita.9G351600, Seita.9G250300, Seita.2G152300, Seita.2G156000, Seita.2G148700, Seita.2G001000, Seita.1G054600, Seita.7G057100, Seita.1G317100,
Seita.3G332600, Seita.5G185900, Seita.3G253300, Seita.5G381500, Seita.9G067000, Seita.7G077700, Seita.1G328900, Seita.5G430600, Seita.1G035000, Seita.4G167800, Seita.2G181100, Seita.9G495200, Seita.6G110600, Seita.3G134000, Seita.6G107800, Seita.3G257500, Seita.5G184000, Seita.1G347900, Seita.3G229300, Seita.2G330800, Seita.5G438300, Seita.J002300, Seita.3G323900, Seita.7G223000, Seita.9G000700,
Seita.3G394000, Seita.2G393600, Seita.4G065000, Seita.1G117100, Seita.2G033700, Seita.8G236800, Seita.4G005300, Seita.2G009600, Seita.1G033500, Seita.2G326600, Seita.5G094100, Seita.8G208800, Seita.9G123800, Seita.1G113100, Seita.2G265100, Seita.7G295900, Seita.6G183000, Seita.9G458500, Seita.9G095100, Seita.9G190600, Seita.3G012900, Seita.7G229600, Seita.J001700, Seita.6G140200, Seita.9G142700,
Seita.2G172100, Seita.9G407100, Seita.6G074700, Seita.J004000, Seita.4G279900, Seita.4G112800, Seita.9G149700, Seita.3G137200, Seita.7G310200, Seita.1G243200, Seita.3G383500, Seita.1G377000, Seita.3G394300, Seita.9G324100, Seita.9G190400, Seita.6G141500, Seita.1G350500, Seita.5G052900, Seita.2G374500, Seita.8G219100, Seita.9G016600, Seita.2G045800, Seita.5G358300, Seita.2G400000, Seita.3G086700,
Seita.9G237500, Seita.2G353600, Seita.3G069700, Seita.9G391800, Seita.2G093100, Seita.1G235100, Seita.6G239900, Seita.9G557000, Seita.5G209300, Seita.5G461500, Seita.4G272400, Seita.5G305000, Seita.6G133600, Seita.9G448100, Seita.9G044500, Seita.2G094400, Seita.9G040000, Seita.1G346500, Seita.9G383800, Seita.5G091700, Seita.2G179200, Seita.5G068600, Seita.9G184900, Seita.1G110900, Seita.3G320300,
Seita.2G400900, Seita.5G119300, Seita.8G151700, Seita.2G137900, Seita.3G027200, Seita.9G199000, Seita.1G193400, Seita.3G119900, Seita.6G185600, Seita.5G142400, Seita.1G371700, Seita.2G292600, Seita.8G171800, Seita.3G255300, Seita.1G051300, Seita.8G082900, Seita.3G082400, Seita.1G317000, Seita.3G217600, Seita.5G032600, Seita.9G469500, Seita.5G141800, Seita.1G108400, Seita.9G258500, Seita.5G370400,
Seita.3G155300, Seita.7G332900, Seita.7G237500, Seita.3G297800, Seita.3G051200, Seita.9G076500, Seita.2G121200, Seita.5G009000, Seita.7G132400, Seita.8G231700, Seita.9G433800, Seita.9G026500, Seita.3G043200, Seita.2G369500, Seita.2G086700, Seita.9G127800, Seita.8G001800, Seita.5G245800, Seita.8G214400, Seita.7G047000, Seita.1G206600, Seita.9G127000, Seita.4G184400, Seita.2G348400, Seita.2G411800,
Seita.9G464500, Seita.8G058600, Seita.6G185000, Seita.9G481700, Seita.4G151900, Seita.9G002900, Seita.1G290800, Seita.9G122200, Seita.5G211700, Seita.6G245300, Seita.5G225200, Seita.4G126200, Seita.9G579800, Seita.1G101000, Seita.6G105200, Seita.5G397100, Seita.9G036100, Seita.4G227700, Seita.3G391500, Seita.9G307800, Seita.4G049000, Seita.8G131200, Seita.5G454100, Seita.7G122600, Seita.1G012900,
Seita.6G241900, Seita.2G434300, Seita.4G211500, Seita.2G321700, Seita.2G438000, Seita.6G240300, Seita.4G003000, Seita.7G101300, Seita.9G001000, Seita.4G177700, Seita.9G001400, Seita.8G221200, Seita.3G219800, Seita.7G247500, Seita.2G175400, Seita.6G112300, Seita.2G004200, Seita.2G197200, Seita.1G276400, Seita.J000500, Seita.3G072200, Seita.5G269100, Seita.5G064000, Seita.7G271500, Seita.9G316900,
Seita.5G055600, Seita.5G189300, Seita.9G086400, Seita.6G072700, Seita.1G373200, Seita.4G051100, Seita.1G177900, Seita.1G234100, Seita.1G116400, Seita.8G250100, Seita.7G211900, Seita.9G281500, Seita.9G032700, Seita.9G041300, Seita.7G238200, Seita.7G196100, Seita.5G040600, Seita.5G319000, Seita.2G284600, Seita.3G160800, Seita.9G350400, Seita.4G054000, Seita.5G005400, Seita.5G180900, Seita.8G160700,
Seita.5G167500, Seita.8G203400, Seita.J000300, Seita.4G149000, Seita.2G214300, Seita.2G174200, Seita.1G198100, Seita.9G186000, Seita.1G269400, Seita.1G039300, Seita.8G128900, Seita.4G238100, Seita.8G134800, Seita.3G408600, Seita.5G303400, Seita.5G434600, Seita.8G023400, Seita.7G326900, Seita.3G369000, Seita.9G253600, Seita.5G142000, Seita.2G018800, Seita.2G173800, Seita.2G248900, Seita.4G291700,
Seita.5G400300, Seita.3G367000, Seita.1G371500, Seita.4G177100, Seita.3G179000, Seita.4G067300, Seita.7G171300, Seita.8G092500, Seita.1G035100, Seita.9G219900, Seita.4G242700, Seita.3G360400, Seita.1G001600, Seita.2G396400, Seita.7G277100, Seita.8G032200, Seita.9G018400, Seita.4G252500, Seita.3G293200, Seita.1G023700, Seita.1G134000, Seita.8G136400, Seita.3G312600, Seita.1G263700, Seita.2G301800,
Seita.2G180700, Seita.4G265500, Seita.8G001000, Seita.1G070200, Seita.5G047100, Seita.2G082800, Seita.3G103500, Seita.6G020200, Seita.4G182200, Seita.1G154400, Seita.3G256500, Seita.1G278600, Seita.5G393600, Seita.5G461600, Seita.9G571500, Seita.6G236400, Seita.5G211200, Seita.5G005100, Seita.6G076100, Seita.1G075600, Seita.4G147600, Seita.7G287300, Seita.5G354500, Seita.3G220900, Seita.9G317400,
Seita.7G102100, Seita.3G317100, Seita.6G081700, Seita.6G006100, Seita.5G190000, Seita.5G041900, Seita.8G197500, Seita.7G159300, Seita.1G105200, Seita.6G031100, Seita.4G257100, Seita.3G145600, Seita.9G434700, Seita.3G205200, Seita.2G274800, Seita.7G047500, Seita.5G194300, Seita.3G078100, Seita.5G039000, Seita.9G518100, Seita.9G565300, Seita.3G182100, Seita.3G295600, Seita.8G140600, Seita.2G206500,
Seita.4G245400, Seita.1G193900, Seita.2G278400, Seita.7G066200, Seita.2G190800, Seita.7G311000, Seita.5G117600, Seita.6G027500, Seita.5G460800, Seita.6G255500, Seita.1G021400, Seita.2G175000, Seita.7G094400, Seita.3G385600, Seita.2G332300, Seita.5G199800, Seita.5G160900, Seita.5G018800, Seita.8G040900, Seita.8G021200, Seita.3G399900, Seita.5G345900, Seita.3G322200, Seita.3G269100, Seita.5G430000,
Seita.1G288000, Seita.9G515300, Seita.5G112400, Seita.2G106100, Seita.9G577500, Seita.3G249400, Seita.3G403900, Seita.6G061300, Seita.2G171900, Seita.6G087900, Seita.4G191100, Seita.2G200400, Seita.1G126300, Seita.5G010100, Seita.1G155300, Seita.1G192400, Seita.9G042700, Seita.2G305400, Seita.3G401100, Seita.9G303000, Seita.6G245000, Seita.6G169700, Seita.5G186000, Seita.9G216000, Seita.6G149200,
Seita.9G373300, Seita.2G287600, Seita.3G328600, Seita.4G246400, Seita.9G104500, Seita.4G088300, Seita.8G237700, Seita.5G363200, Seita.3G387800, Seita.3G009200, Seita.7G267000, Seita.3G268100, Seita.2G044600, Seita.3G028100, Seita.5G161300, Seita.6G231600, Seita.9G341300, Seita.2G150100, Seita.7G126900, Seita.6G046200, Seita.7G098400, Seita.6G075900, Seita.2G076200, Seita.9G353500, Seita.3G402100,
Seita.9G212800, Seita.8G027200, Seita.5G459700, Seita.9G369400, Seita.7G090900, Seita.7G166200, Seita.1G191100, Seita.9G309900, Seita.9G145700, Seita.9G340200, Seita.5G017500, Seita.8G247000, Seita.7G004100, Seita.2G300900, Seita.8G054500, Seita.1G225500, Seita.1G238000, Seita.4G179500, Seita.9G240500, Seita.2G032000, Seita.9G553200, Seita.8G252600, Seita.8G133500, Seita.2G251800, Seita.3G396400,
Seita.8G077600, Seita.9G487000, Seita.2G019700, Seita.9G006200, Seita.1G201100, Seita.4G189700, Seita.4G087700, Seita.2G359300, Seita.9G551500, Seita.9G017000, Seita.8G012000, Seita.9G550800, Seita.7G120900, Seita.2G101200, Seita.6G011900, Seita.5G176000, Seita.6G164300, Seita.5G412400, Seita.7G224200, Seita.8G245000, Seita.9G452900, Seita.7G090700, Seita.9G264200, Seita.2G363900, Seita.5G286000

Regulon: Seita.1G117800 targets
